A KEGG organism pathway
Organism: Sphingomonas alpina (Prokaryotes > Bacteria > Alphaproteobacteria > Sphingomonas)
Derived from the reference map by orthology, which does not show that the pathway is active here.

## Reaction sequence 1 (genes listed for only part of it)
1. Pyruvate => (R)-2-Methylmalate. Reaction R07399. No gene is listed for this step.
2. (R)-2-Methylmalate <=> 2-Methylmaleate. (R)-2-Methylmalate <=> 2-Methylmaleate + H2O (R03896, EC 4.2.1.35). Catalysed by 3-isopropylmalate/(R)-2-methylmalate dehydratase large subunit: leuC (H3Z74_03565), H3Z74_17960; 3-isopropylmalate/(R)-2-methylmalate dehydratase small subunit: leuD (H3Z74_03555), leuD (H3Z74_17965).
3. 2-Methylmaleate <=> D-erythro-3-Methylmalate. 2-Methylmaleate + H2O <=> D-erythro-3-Methylmalate (R03898, EC 4.2.1.35). Catalysed by 3-isopropylmalate/(R)-2-methylmalate dehydratase large subunit: leuC, H3Z74_17960; 3-isopropylmalate/(R)-2-methylmalate dehydratase small subunit: leuD.
4. D-erythro-3-Methylmalate <=> 2-Oxobutanoate. 2-Oxobutanoate + CO2 + NADH + H+ <=> D-erythro-3-Methylmalate + NAD+ (R00994, EC 1.1.1.85). Catalysed by 3-isopropylmalate dehydrogenase: leuB (H3Z74_14820), H3Z74_23770.

## Further reactions
  Pyruvate => (S)-2-Acetolactate. (S)-2-Acetolactate + CO2 <=> 2 Pyruvate (R00226, EC 2.2.1.6). Catalysed by acetolactate synthase I/II/III large subunit: H3Z74_03510, H3Z74_06865, H3Z74_07945; acetolactate synthase I/III small subunit: ilvN (H3Z74_06860).
  Itaconate <=> Itaconyl-CoA. ATP + Itaconate + CoA <=> ADP + Orthophosphate + Itaconyl-CoA (R02404, EC 6.2.1.5). Catalysed by succinyl-CoA synthetase alpha subunit: sucD (H3Z74_13865); succinyl-CoA synthetase beta subunit: sucC (H3Z74_20400).

The pathway described above: C5-Branched dibasic acid metabolism - Sphingomonas alpina
KEGG pathway spap00660
Class: Metabolism > Carbohydrate metabolism
